Coenzyme metabolism > iron-sulfur cluster assembly machinery > plastidial SUF system > export machinery
Oryza sativa Japonica Group, MapMan bin assignment (MapMan store resource 541)

Identifier: 7.11.1.3
Parent bin: Coenzyme metabolism > iron-sulfur cluster assembly machinery > plastidial SUF system
Child terms with annotated genes: Coenzyme metabolism > iron-sulfur cluster assembly machinery > plastidial SUF system > export machinery > transfer factor (NEET) (1)

Coenzyme metabolism > iron-sulfur cluster assembly machinery > plastidial SUF system > export machinery > transfer factor (NEET) (1):
- LOC4343177 (uncharacterized LOC4343177)
